# A0A8I6G553
Organism: Rattus norvegicus (translated from human by orthology)
Identifier: A0A8I6G553

Regulation collected from pathway and interaction resources:
- A6IIG2 activates A0A8I6G553 [SPIKE; PMID 15561800]
- Otx2 induces transcription of A0A8I6G553 [ExTRI, NTNU.Curated; PMID 19965921, 22761896]
- Pgr induces transcription of A0A8I6G553 [ExTRI, NTNU.Curated; PMID 15562029, 8734471]
- Pou2f1 induces transcription of A0A8I6G553 [GEREDB, JASPAR, RegNetwork, TRED, TRRUST, DoRothEA confidence A; PMID 15138251, 15319450]
- A6IIG2 induces transcription of A0A8I6G553 [JASPAR, RegNetwork, SIGNOR, TRED, TRRUST, DoRothEA confidence A; PMID 11875100]
- Irf2bpl induces transcription of A0A8I6G553 [GOA, SIGNOR; PMID 17627301]
- Nf1 regulates transcription of A0A8I6G553 [TRRUST; PMID 15319450]
- Pitx1 (Pituitary homeobox 1) represses transcription of A0A8I6G553 [SIGNOR, TRRUST, DoRothEA confidence D; PMID 19106114]
- Pitx2 (Pituitary homeobox 2) represses transcription of A0A8I6G553 [SIGNOR, TRRUST, DoRothEA confidence D; PMID 19106114]
- Pou3f1 induces transcription of A0A8I6G553 [GEREDB, JASPAR, RegNetwork, TRED, TRRUST, DoRothEA confidence A; PMID 9032292]
- Sp1 (Transcription factor Sp1) induces transcription of A0A8I6G553 [TFactS; PMID 16139796]
- Transcription factors without a cited paper, each induces transcription of A0A8I6G553: Gata4, Sp3 [TFactS]
- Transcription factors without a cited paper, each represses transcription of A0A8I6G553: Mef2a [TFactS]